L-tryptophan biosynthesis in Winkia neuii BV029A5

Class: Amino-acid biosynthesis. Proteins placed by automatic annotation (unreviewed entries).

Sub-pathway: L-tryptophan from chorismate
Step 2 of 5: anthranilate phosphoribosyltransferase (EC 2.4.2.18). Genes: trpD (HMPREF9240_00396, K0YWB6)
  N-(5-phospho-beta-D-ribosyl)anthranilate + diphosphate = 5-phospho-alpha-D-ribose 1-diphosphate + anthranilate [RHEA:11768]
Step 4 of 5: indole-3-glycerol-phosphate synthase (EC 4.1.1.48). Genes: trpC (HMPREF9240_00419, K0ZK45)
  1-(2-carboxyphenylamino)-1-deoxy-D-ribulose 5-phosphate + H(+) = (1S,2R)-1-C-(indol-3-yl)glycerol 3-phosphate + CO2 + H2O [RHEA:23476]
Step 5 of 5: tryptophan synthase (EC 4.2.1.20). Genes: trpA (HMPREF9240_00417, K0YX59), trpB (HMPREF9240_00418, K0Z7K8)
  (1S,2R)-1-C-(indol-3-yl)glycerol 3-phosphate + L-serine = D-glyceraldehyde 3-phosphate + L-tryptophan + H2O [RHEA:10532]
